KEGG_OXYGEN-INDEPENDENT_COPROPORPHYRINOGEN_III_OXIDASE
Populus trichocarpa, PlantGSEA

oxygen-independent coproporphyrinogen III oxidase

Genes (1):
- Potri.012G092900
